Fatty Acid Metabolism in Luminiphilus syltensis NOR5 1B
Subsystem of EMBL GEMs Luminiphilus syltensis NOR5 1B, a genome-scale metabolic model of Luminiphilus syltensis NOR5 1B. It holds 3 reactions.
The model file names no subsystems; reactions are grouped by the subsystem or pathway that their identifiers have in BiGG, VMH, KEGG or MetaCyc, so a group may be only a fragment of its pathway.

1. Fatty acid synthase  n C100 (FAS100), EC 2.3.1.85
   3 H+ + Malonyl-CoA + 2 NADPH + Octanoate (n-C8:0) -> CO2 + CoA + Decanoate (n-C10:0) + H2O + 2 NADP+  (cytosol)

2. FAS200
   3 H+ + Malonyl-CoA + 2 NADPH + Octadecanoate (n-C18:0) -> CO2 + CoA + H2O + 2 NADP+ + Arachidic acid  (cytosol)

3. PLCD
   H2O + Phosphatidyl 1D myo inositol -> 1,2-Diacyl-sn-glycerol (dihexadecanoyl, n-C16:0) + H+ + 1D-myo-Inositol 1-phosphate  (cytosol)